Bostr.7903s0063 targets
Boechera stricta, PlantRegMap

Method: promoter motif matches that lie in conserved elements or pass the FunTFBS conservation filter

Targets with a functional binding site (FunTFBS) (23):
Bostr.0556s0395, Bostr.0568s0112, Bostr.0568s0439, Bostr.0568s0494, Bostr.0697s0157, Bostr.10273s0435, Bostr.10273s0436, Bostr.11568s0008, Bostr.13129s0164, Bostr.13671s0350, Bostr.13671s0351, Bostr.1460s0007, Bostr.18351s0226, Bostr.25219s0129, Bostr.25463s0031, Bostr.25463s0387, Bostr.2570s0249, Bostr.26527s0184, Bostr.26833s0041, Bostr.26833s0595, Bostr.2902s0114, Bostr.2902s0169, Bostr.30275s0244

Targets with a motif in a conserved element (79):
Bostr.10273s0055, Bostr.10273s0416, Bostr.30275s0345, Bostr.25993s0450, Bostr.14419s0012, Bostr.12659s0140, Bostr.23794s0089, Bostr.3288s0169, Bostr.19424s0599, Bostr.27895s0026, Bostr.7867s1030, Bostr.27991s0029, Bostr.1460s0028, Bostr.7200s0126, Bostr.15697s0462, Bostr.24513s0101, Bostr.3288s0067, Bostr.0697s0084, Bostr.25494s0036, Bostr.1774s0008, Bostr.7128s0676, Bostr.7867s0889, Bostr.15774s0332, Bostr.18351s0153, Bostr.0568s0015,
Bostr.25219s0562, Bostr.29827s0123, Bostr.10273s0098, Bostr.23794s0367, Bostr.12302s0150, Bostr.7867s1419, Bostr.26675s0237, Bostr.7867s1041, Bostr.27991s0028, Bostr.12659s0113, Bostr.12659s0112, Bostr.23794s0722, Bostr.15697s0382, Bostr.7305s0012, Bostr.25993s0363, Bostr.15654s0041, Bostr.3148s0144, Bostr.18351s0138, Bostr.15697s0461, Bostr.30275s0354, Bostr.3640s0076, Bostr.20129s0014, Bostr.12659s0139, Bostr.3359s0078, Bostr.25570s0010,
Bostr.3288s0168, Bostr.30275s0241, Bostr.25219s0079, Bostr.18473s0125, Bostr.7867s1283, Bostr.26833s0773, Bostr.7128s0012, Bostr.7128s0147, Bostr.0556s0117, Bostr.1460s0029, Bostr.12659s0399, Bostr.7867s0589, Bostr.7128s0380, Bostr.3359s0004, Bostr.19427s0023, Bostr.13553s0006, Bostr.12659s0320, Bostr.0556s0738, Bostr.19424s0106, Bostr.7867s1620, Bostr.27895s0115, Bostr.30275s0413, Bostr.20129s0491, Bostr.29827s0271, Bostr.12302s0006,
Bostr.26833s0546, Bostr.0124s0069, Bostr.27895s0055, Bostr.25219s0543
